Phospholipid metabolism in Caldanaerovirga acetigignens

Class: Lipid metabolism. Proteins placed by automatic annotation (unreviewed entries).

Member: acyl phosphate:glycerol-3-phosphate acyltransferase (EC 2.3.1.275). Genes: plsY (SAMN05660826_01606, A0A1M7KLX4)
  an acyl phosphate + sn-glycerol 3-phosphate = a 1-acyl-sn-glycero-3-phosphate + phosphate [RHEA:34075]
Member: phosphate acyltransferase (EC 2.3.1.274). Genes: plsX (SAMN05660826_00203, A0A1M7FYM5)
  a fatty acyl-[ACP] + phosphate = an acyl phosphate + holo-[ACP] [RHEA:42292]
